EMBL GEMs Altererythrobacter namhicola JCM 16345: Tyrosine, Tryptophan, and Phenylalanine Metabolism
Organism: Altererythrobacter namhicola JCM 16345
19 reactions and 21 genes.
The model file names no subsystems; reactions are grouped by the subsystem or pathway that their identifiers have in BiGG, VMH, KEGG or MetaCyc, so a group may be only a fragment of its pathway.

1. 3-deoxy-D-arabino-heptulosonate 7-phosphate synthetase, EC 2.5.1.54
   D-Erythrose 4-phosphate + H2O + Phosphoenolpyruvate → 2-Dehydro-3-deoxy-D-arabino-heptonate 7-phosphate + Phosphate  (cytosol)
   Genes: WP_067790210.1

2. 3-dehydroquinate synthase, EC 4.2.3.4
   2-Dehydro-3-deoxy-D-arabino-heptonate 7-phosphate → 3-Dehydroquinate + Phosphate  (cytosol)
   Genes: WP_067788106.1 or WP_067788108.1

3. 3-dehydroquinate dehydratase, irreversible, EC 4.2.1.10
   3-Dehydroquinate → 3-Dehydroshikimate + H2O  (cytosol)
   Genes: WP_067787590.1 or WP_067788290.1

4. Shikimate dehydrogenase, EC 1.1.1.282
   3-Dehydroshikimate + H+ + Nicotinamide adenine dinucleotide phosphate - reduced ⇌ Nicotinamide adenine dinucleotide phosphate + Shikimate  (cytosol)
   Genes: WP_067785433.1

5. Shikimate kinase, EC 2.7.1.71
   ATP + Shikimate → ADP + H+ + Shikimate 5-phosphate  (cytosol)
   Genes: WP_067788106.1

6. 3-phosphoshikimate 1-carboxyvinyltransferase, EC 2.5.1.19
   Phosphoenolpyruvate + Shikimate 5-phosphate ⇌ 5-O-(1-Carboxyvinyl)-3-phosphoshikimate + Phosphate  (cytosol)
   Genes: WP_067787222.1

7. Chorismate synthase, EC 4.2.3.5
   5-O-(1-Carboxyvinyl)-3-phosphoshikimate → Chorismate + Phosphate  (cytosol)
   Genes: WP_067789511.1

8. Anthranilate synthase, EC 4.1.3.27
   Chorismate + L-Glutamine → Anthranilate + L-Glutamate + H+ + Pyruvate  (cytosol)
   Genes: WP_067787856.1 and WP_083989374.1

9. Anthranilate phosphoribosyltransferase, EC 2.4.2.18
   Anthranilate + 5-Phospho-alpha-D-ribose 1-diphosphate → Diphosphate + N-(5-Phospho-D-ribosyl)anthranilate  (cytosol)
   Genes: WP_067787859.1

10. Phosphoribosylanthranilate isomerase (irreversible), EC 5.3.1.24
   N-(5-Phospho-D-ribosyl)anthranilate → 1-(2-Carboxyphenylamino)-1-deoxy-D-ribulose 5-phosphate  (cytosol)
   Genes: WP_067787186.1

11. Indole-3-glycerol-phosphate synthase, EC 4.1.1.48
   1-(2-Carboxyphenylamino)-1-deoxy-D-ribulose 5-phosphate + H+ → C'-(3-Indolyl)-glycerol 3-phosphate + CO2 + H2O  (cytosol)
   Genes: WP_067787861.1

12. Tryptophan synthase (indoleglycerol phosphate), EC 4.2.1.20
   C'-(3-Indolyl)-glycerol 3-phosphate + L-Serine → Glyceraldehyde 3-phosphate + H2O + L-Tryptophan  (cytosol)
   Genes: WP_067787180.1 and WP_067787184.1

13. Tryptophan synthase (indoleglycerol phosphate), EC 4.2.1.20
   C'-(3-Indolyl)-glycerol 3-phosphate → Glyceraldehyde 3-phosphate + Indole  (cytosol)
   Genes: WP_067787180.1

14. Tryptophan synthase (indole), EC 4.2.1.20
   Indole + L-Serine → H2O + L-Tryptophan  (cytosol)
   Genes: WP_067787184.1

15. Phenylalanine transaminase, EC 2.6.1.9
   2-Oxoglutarate + L-Phenylalanine ⇌ L-Glutamate + Phenylpyruvate  (cytosol)
   Genes: WP_067786105.1 or WP_067786247.1 or WP_083989572.1

16. Tyrosine transaminase, EC 2.6.1.1, 2.6.1.5, 2.6.1.57
   2-Oxoglutarate + L-Tyrosine ⇌ 3-(4-Hydroxyphenyl)pyruvate + L-Glutamate  (cytosol)
   Genes: WP_067786105.1 or WP_067786247.1 or WP_083989572.1

17. Chorismate mutase, EC 5.4.99.5
   Chorismate → Prephenate  (cytosol)
   Genes: WP_083989424.1

18. Prephenate dehydrogenase, EC 1.3.1.12
   Nicotinamide adenine dinucleotide + Prephenate → 3-(4-Hydroxyphenyl)pyruvate + CO2 + Nicotinamide adenine dinucleotide - reduced  (cytosol)
   Genes: WP_067786103.1 or WP_067787222.1 or WP_083989424.1

19. Prephenate dehydratase, EC 4.2.1.91
   H+ + Prephenate → CO2 + H2O + Phenylpyruvate  (cytosol)
   Genes: WP_067790666.1